Glycolysis / Gluconeogenesis - Dellaglioa kimchii
KEGG pathway dki00010
Organism: Dellaglioa kimchii (Prokaryotes > Bacteria > Bacilli > Dellaglioa)
The steps and any description are KEGG's general ones. This genome's genes are matched to them by orthology.
Only part of this genome's gene assignments is listed here.
Class: Metabolism > Carbohydrate metabolism

Glycolysis is the process of converting glucose into pyruvate and generating small amounts of ATP (energy) and NADH (reducing power). It is a central pathway that produces important precursor metabolites: six-carbon compounds of glucose-6P and fructose-6P and three-carbon compounds of glycerone-P, glyceraldehyde-3P, glycerate-3P, phosphoenolpyruvate, and pyruvate. Acetyl-CoA, another important precursor metabolite, is produced by oxidative decarboxylation of pyruvate. When the enzyme genes of this pathway are examined in completely sequenced genomes, the reaction steps of three-carbon compounds from glycerone-P to pyruvate form a conserved core module, which is found in almost all organisms and which sometimes contains operon structures in bacterial genomes. Gluconeogenesis is a synthesis pathway of glucose from noncarbohydrate precursors. It is essentially a reversal of glycolysis with minor variations of alternative paths.

Reactions:
- D-Fructose 6-phosphate => D-Fructose 1,6-bisphosphate. ATP + D-Fructose 6-phosphate <=> ADP + D-Fructose 1,6-bisphosphate (R00756, EC 2.7.1.11). Catalysed by 6-phosphofructokinase 1: pfkA (ACE83Q_02155).
- D-Fructose 1,6-bisphosphate <=> Glycerone phosphate + D-Glyceraldehyde 3-phosphate (R01068, EC 4.1.2.13). Catalysed by fructose-bisphosphate aldolase, class II: fba (ACE83Q_05580).
- Glycerone phosphate <=> D-Glyceraldehyde 3-phosphate. D-Glyceraldehyde 3-phosphate <=> Glycerone phosphate (R01015, EC 5.3.1.1). Catalysed by triosephosphate isomerase (TIM): tpiA (ACE83Q_00640).
- D-Glyceraldehyde 3-phosphate <=> 3-Phospho-D-glyceroyl phosphate. D-Glyceraldehyde 3-phosphate + Orthophosphate + NAD+ <=> 3-Phospho-D-glyceroyl phosphate + NADH + H+ (R01061, EC 1.2.1.12). Catalysed by glyceraldehyde 3-phosphate dehydrogenase (phosphorylating): gap (ACE83Q_00630).
- 2-Phospho-D-glycerate <=> Phosphoenolpyruvate. 2-Phospho-D-glycerate <=> Phosphoenolpyruvate + H2O (R00658, EC 4.2.1.11). Catalysed by enolase 1/2/3: eno (ACE83Q_00645).
